Organism: Larkinella punicea. Proteins placed by automatic annotation (unreviewed entries).

Member: gamma-glutamyltransferase (EC 2.3.2.2); glutathione gamma-glutamate hydrolase (EC 3.4.19.13). Genes: ggt (DUE52_21515, A0A368JKC7)
  an N-terminal (5-L-glutamyl)-[peptide] + an alpha-amino acid = 5-L-glutamyl amino acid + an N-terminal L-alpha-aminoacyl-[peptide] [RHEA:23904]
  glutathione + H2O = L-cysteinylglycine + L-glutamate [RHEA:28807]
  an S-substituted glutathione + H2O = an S-substituted L-cysteinylglycine + L-glutamate [RHEA:59468]
Member: glutathione gamma-glutamate hydrolase (EC 3.4.19.13); gamma-glutamyltransferase (EC 2.3.2.2). Genes: ggt (DUE52_08000, A0A368JRS4)
  glutathione + H2O = L-cysteinylglycine + L-glutamate [RHEA:28807]
  an S-substituted glutathione + H2O = an S-substituted L-cysteinylglycine + L-glutamate [RHEA:59468]
  an N-terminal (5-L-glutamyl)-[peptide] + an alpha-amino acid = 5-L-glutamyl amino acid + an N-terminal L-alpha-aminoacyl-[peptide] [RHEA:23904]
Member: glutathione gamma-glutamate hydrolase (EC 3.4.19.13); gamma-glutamyltransferase (EC 2.3.2.2). Genes: ggt (DUE52_07085, A0A368JRM2)
  an S-substituted glutathione + H2O = an S-substituted L-cysteinylglycine + L-glutamate [RHEA:59468]
  an N-terminal (5-L-glutamyl)-[peptide] + an alpha-amino acid = 5-L-glutamyl amino acid + an N-terminal L-alpha-aminoacyl-[peptide] [RHEA:23904]
  glutathione + H2O = L-cysteinylglycine + L-glutamate [RHEA:28807]

Pathway: glutathione metabolism (sulfur metabolism) in Larkinella punicea.
